AMP biosynthesis via salvage pathway in Aminipila terrae

Class: Purine metabolism. Proteins placed by automatic annotation (unreviewed entries).

Sub-pathway: AMP from ADP
Step 1 of 1: adenylate kinase (EC 2.7.4.3). Genes: adk (Ami3637_05325, A0A6P1MLM5)
  AMP + ATP = 2 ADP [RHEA:12973]
